Steroid degradation - Cupriavidus malaysiensis
KEGG pathway cup00984
Organism: Cupriavidus malaysiensis (Prokaryotes > Bacteria > Betaproteobacteria > Cupriavidus)
Genes are placed on KEGG's reference pathway by orthology. The organism may not use every step.
Only part of this genome's gene assignments is listed here.
Class: Metabolism > Xenobiotics biodegradation and metabolism

[Reactions]
- Androsta-1,4-diene-3,17-dione => 9alpha-Hydroxyandrosta-1,4-diene-3,17-dione. Androsta-1,4-diene-3,17-dione + 2 Reduced ferredoxin + 2 H+ + Oxygen <=> 9alpha-Hydroxyandrosta-1,4-diene-3,17-dione + 2 Oxidized ferredoxin + H2O (R09860, EC 1.14.15.30). Catalysed by 3-ketosteroid 9alpha-monooxygenase subunit B: BKK80_23495.
- 3-Hydroxy-9,10-secoandrosta-1,3,5(10)-triene-9,17-dione => 3,4-Dihydroxy-9,10-secoandrosta-1,3,5(10)-triene-9,17-dione. 3-Hydroxy-9,10-secoandrosta-1,3,5(10)-triene-9,17-dione + Reduced FMN + Oxygen <=> 3,4-Dihydroxy-9,10-secoandrosta-1,3,5(10)-triene-9,17-dione + FMN + H2O (R09819, EC 1.14.14.12). Catalysed by 3-hydroxy-9,10-secoandrosta-1,3,5(10)-triene-9,17-dione monooxygenase: BKK80_21905.
- 3-[(3aS,4S,5R,7aS)-5-Hydroxy-7a-methyl-1-oxooctahydro-1H-inden-4-yl]-3-oxopropanoyl-CoA => Acetyl-CoA + (3aS,4S,5R,7aS)-5-Hydroxy-7a-methyl-1-oxooctahydro-1H-indene-4-carboxyl-CoA. 3-[(3aS,4S,5R,7aS)-5-Hydroxy-7a-methyl-1-oxooctahydro-1H-inden-4-yl]-3-oxopropanoyl-CoA + CoA <=> (3aS,4S,5R,7aS)-5-Hydroxy-7a-methyl-1-oxooctahydro-1H-indene-4-carboxyl-CoA + Acetyl-CoA (R13479, EC 2.3.1.16). Catalysed by acetyl-CoA acyltransferase: BKK80_04020, BKK80_07325, BKK80_11480, BKK80_23415, BKK80_25525, BKK80_30200.
- 9-Carboxy-6-methyl-3,7-dioxononanoyl-CoA => Acetyl-CoA + 7-Carboxy-4-methyl-5-oxoheptanoyl-CoA. 9-Carboxy-6-methyl-3,7-dioxononanoyl-CoA + CoA <=> 7-Carboxy-4-methyl-5-oxoheptanoyl-CoA + Acetyl-CoA (R13483, EC 2.3.1.16). Catalysed by acetyl-CoA acyltransferase: BKK80_04020, BKK80_07325, BKK80_11480, BKK80_23415, BKK80_25525, BKK80_30200.
- (25R)-3-Oxocholest-4-en-26-oyl-CoA <=> (25S)-3-Oxocholest-4-en-26-oyl-CoA (R13462, EC 5.1.99.4). Catalysed by alpha-methylacyl-CoA racemase: BKK80_04380, BKK80_26715.
- 2-Hydroxy-cis-hex-2,4-dienoate => 4-Hydroxy-2-oxohexanoic acid. 2-Hydroxy-cis-hex-2,4-dienoate + H2O <=> 4-Hydroxy-2-oxohexanoic acid (R05864, EC 4.2.1.132). Catalysed by 2-oxopent-4-enoate/cis-2-oxohex-4-enoate hydratase: BKK80_21900, BKK80_29230.
- 3,24-Dioxocholest-4-en-26-oyl-CoA => Propanoyl-CoA + 3-Oxochol-4-en-24-oyl-CoA. 3,24-Dioxocholest-4-en-26-oyl-CoA + CoA <=> 3-Oxochol-4-en-24-oyl-CoA + Propanoyl-CoA (R13467, EC 2.3.1.16). Catalysed by acetyl-CoA acyltransferase: BKK80_04020, BKK80_07325, BKK80_11480, BKK80_23415, BKK80_25525, BKK80_30200.
- 3,22-Dioxochol-4-en-24-oyl-CoA => Acetyl-CoA + 3-Oxopregnene-20-carboxyl-CoA. 3,22-Dioxochol-4-en-24-oyl-CoA + CoA <=> 3-Oxopregnene-20-carboxyl-CoA + Acetyl-CoA (R13471, EC 2.3.1.16). Catalysed by acetyl-CoA acyltransferase: BKK80_04020, BKK80_07325, BKK80_11480, BKK80_23415, BKK80_25525, BKK80_30200.
